A KEGG organism pathway
Organism: Eptesicus fuscus (big brown bat) (Eukaryotes > Animals > Mammals > Chiroptera)
Projected from a reference pathway through KEGG orthologs, so not all of it need apply to this organism.

## Reaction sequence 1
1. N-Acylsphingosine => Galactosylceramide. UDP-alpha-D-galactose + N-Acylsphingosine <=> UDP + Galactosylceramide (R01500, EC 2.4.1.47). Catalysed by ceramide galactosyltransferase: UGT8 (103298157).
2. Galactosylceramide => Sulfatide. 3'-Phosphoadenylyl sulfate + Galactosylceramide <=> Adenosine 3',5'-bisphosphate + Sulfatide (R04017, EC 2.8.2.11). Catalysed by galactosylceramide sulfotransferase: GAL3ST1 (103286848).
3. New starting compound: 1-Alkyl-2-acylglycerol => Galactosyl-1-alkyl-2-acylglycerol. 1-Alkyl-2-acylglycerol + UDP-alpha-D-galactose <=> Galactosyl-1-alkyl-2-acylglycerol + UDP (R10804, EC 2.4.1.47). Catalysed by ceramide galactosyltransferase: UGT8.
4. Galactosyl-1-alkyl-2-acylglycerol => Seminolipid. 3'-Phosphoadenylyl sulfate + Galactosyl-1-alkyl-2-acylglycerol <=> Adenosine 3',5'-bisphosphate + Seminolipid (R10805, EC 2.8.2.11). Catalysed by galactosylceramide sulfotransferase: GAL3ST1.

## Further reactions
- 1-(1-Alkenyl)-sn-glycero-3-phosphocholine => sn-Glycero-3-phosphocholine. 1-(1-Alkenyl)-sn-glycero-3-phosphocholine + H2O <=> Aldehyde + sn-Glycero-3-phosphocholine (R02745, EC 3.3.2.2). Catalysed by alkenylglycerophosphocholine hydrolase: TMEM86A (103292724), 103304202, 129147517.
- sn-Glycero-3-phosphoethanolamine => 1-(1-Alkenyl)-sn-glycero-3-phosphoethanolamine. 1-(1-Alkenyl)-sn-glycero-3-phosphoethanolamine + H2O <=> Aldehyde + sn-Glycero-3-phosphoethanolamine (R03415, EC 3.3.2.2). Catalysed by alkenylglycerophosphocholine hydrolase: TMEM86A, 103304202, 129147517.
- 1-(1-Alkenyl)-sn-glycero-3-phosphoethanolamine => O-1-Alk-1-enyl-2-acyl-sn-glycero-3-phosphoethanolamine. Acyl-CoA + 1-(1-Alkenyl)-sn-glycero-3-phosphoethanolamine <=> CoA + O-1-Alk-1-enyl-2-acyl-sn-glycero-3-phosphoethanolamine (R04413, EC 2.3.1.121). Catalysed by lysophospholipid acyltransferase: LPCAT4 (103287270).
- O-1-Alk-1-enyl-2-acyl-sn-glycero-3-phosphoethanolamine => 1-(1-Alkenyl)-sn-glycero-3-phosphoethanolamine. O-1-Alk-1-enyl-2-acyl-sn-glycero-3-phosphoethanolamine + H2O <=> 1-(1-Alkenyl)-sn-glycero-3-phosphoethanolamine + Carboxylate (R07379, EC 3.1.1.4). Catalysed by secretory phospholipase A2: 103286287, PLA2G3 (103286836), PLA2G1B (103287254), PLA2G12B (103289476), PLA2G2D (103291985), PLA2G5 (103291987), PLA2G2E (103291988), PLA2G2C (103292093), PLA2G2F (103292094), PLA2G2A (103292096), PLA2G12A (103293882); phospholipase B1, membrane-associated: PLB1 (103283141); cytosolic phospholipase A2: PLA2G4D (103287344), PLA2G4E (103287517), PLA2G4F (103287518), PLA2G4A (103290127); calcium-independent phospholipase A2: PLA2G6 (103288871); HRAS-like suppressor 3: 103302027, 103302085, 103305316.
- 1-(1-Alkenyl)-sn-glycero-3-phosphoethanolamine => 1-(1-Alkenyl)-sn-glycerol. 1-(1-Alkenyl)-sn-glycero-3-phosphoethanolamine + H2O <=> 1-(1-Alkenyl)-sn-glycerol + Ethanolamine phosphate (R07380, EC 3.1.4.-). Catalysed by ectonucleotide pyrophosphatase/phosphodiesterase family member 6: ENPP6 (103295465), 103303060.
- 1-(1-Alkenyl)-sn-glycero-3-phosphoethanolamine => 1-(1-Alkenyl)-sn-glycero-3-phosphate. 1-(1-Alkenyl)-sn-glycero-3-phosphoethanolamine + H2O <=> 1-(1-Alkenyl)-sn-glycero-3-phosphate + Ethanolamine (R07388, EC 3.1.4.39). Catalysed by ectonucleotide pyrophosphatase/phosphodiesterase family member 2: ENPP2 (103287653); lysophospholipase D: GDPD1 (103293170), GDPD3 (103296339).
- O-1-Alk-1-enyl-2-acyl-sn-glycero-3-phosphoethanolamine <=> 1-Alkenyl-2-acylglycerol. O-1-Alk-1-enyl-2-acyl-sn-glycero-3-phosphoethanolamine + CMP <=> 1-Alkenyl-2-acylglycerol + CDP-ethanolamine (R07384, EC 2.7.8.1). Catalysed by ethanolaminephosphotransferase: SELENOI (103305539); choline/ethanolamine phosphotransferase: CEPT1 (103291173).
- O-1-Alk-1-enyl-2-acyl-sn-glycero-3-phosphoethanolamine => 2-Acyl-1-(1-alkenyl)-sn-glycero-3-phosphate. O-1-Alk-1-enyl-2-acyl-sn-glycero-3-phosphoethanolamine + H2O <=> 2-Acyl-1-(1-alkenyl)-sn-glycero-3-phosphate + Ethanolamine (R07385, EC 3.1.4.4). Catalysed by phospholipase D1/2: PLD1 (103286804), PLD2 (103299852); phospholipase D3/4: PLD3 (103284310), PLD4 (103304864).
- 1-Alkyl-2-acetyl-sn-glycerol => 2-Acetyl-1-alkyl-sn-glycero-3-phosphocholine. CDP-choline + 1-Alkyl-2-acetyl-sn-glycerol <=> CMP + 2-Acetyl-1-alkyl-sn-glycero-3-phosphocholine (R04321, EC 2.7.8.2). Catalysed by diacylglycerol cholinephosphotransferase: CHPT1 (103288960); choline/ethanolamine phosphotransferase: CEPT1.
- 2-Acetyl-1-alkyl-sn-glycero-3-phosphocholine => 1-Organyl-2-lyso-sn-glycero-3-phosphocholine. 2-Acetyl-1-alkyl-sn-glycero-3-phosphocholine + H2O <=> 1-Organyl-2-lyso-sn-glycero-3-phosphocholine + Acetate (R04452, EC 3.1.1.47). Catalysed by platelet-activating factor acetylhydrolase: PAFAH2 (103291925), PLA2G7 (103296606); platelet-activating factor acetylhydrolase IB subunit alpha: PAFAH1B1 (103291783); platelet-activating factor acetylhydrolase IB subunit beta/gamma: PAFAH1B2 (103293755), PAFAH1B3 (103303208).
- 1-Organyl-2-lyso-sn-glycero-3-phosphocholine => 2-Acetyl-1-alkyl-sn-glycero-3-phosphocholine. Acetyl-CoA + 1-Organyl-2-lyso-sn-glycero-3-phosphocholine <=> CoA + 2-Acetyl-1-alkyl-sn-glycero-3-phosphocholine (R03437, EC 2.3.1.67). Catalysed by lysophosphatidylcholine acyltransferase / lyso-PAF acetyltransferase: LPCAT2 (103295885), 103298012, LPCAT1 (103305116); lysophospholipid acyltransferase: LPCAT4.
- 1-Organyl-2-lyso-sn-glycero-3-phosphocholine => 1-Radyl-2-acyl-sn-glycero-3-phosphocholine. Acyl-CoA + 1-Organyl-2-lyso-sn-glycero-3-phosphocholine <=> CoA + 1-Radyl-2-acyl-sn-glycero-3-phosphocholine (R03438, EC 2.3.1.23). Catalysed by lysophosphatidylcholine acyltransferase / lyso-PAF acetyltransferase: LPCAT2, 103298012, LPCAT1.
- 1-Radyl-2-acyl-sn-glycero-3-phosphocholine => 1-Organyl-2-lyso-sn-glycero-3-phosphocholine. 1-Radyl-2-acyl-sn-glycero-3-phosphocholine + H2O <=> 1-Organyl-2-lyso-sn-glycero-3-phosphocholine + Carboxylate (R07387, EC 3.1.1.4). Catalysed by secretory phospholipase A2: 103286287, PLA2G3, PLA2G1B, PLA2G12B, PLA2G2D, PLA2G5, PLA2G2E, PLA2G2C, PLA2G2F, PLA2G2A, PLA2G12A; phospholipase B1, membrane-associated: PLB1; cytosolic phospholipase A2: PLA2G4D, PLA2G4E, PLA2G4F, PLA2G4A; calcium-independent phospholipase A2: PLA2G6; HRAS-like suppressor 3: 103302027, 103302085, 103305316.
- 2-Acyl-1-alkyl-sn-glycero-3-phosphate => 1-Alkyl-2-acylglycerol. 2-Acyl-1-alkyl-sn-glycero-3-phosphate + H2O <=> 1-Alkyl-2-acylglycerol + Orthophosphate (R04162, EC 3.1.3.4). Catalysed by phospholipid phosphatase: PLPP3 (103284057), PLPP2 (103294328), PLPP1 (103303104).
- 1-Alkyl-2-acylglycerol => 1-Alkyl-2-acylglycerophosphoethanolamine. CDP-ethanolamine + 1-Alkyl-2-acylglycerol <=> CMP + 1-Alkyl-2-acylglycerophosphoethanolamine (R06364, EC 2.7.8.1). Catalysed by ethanolaminephosphotransferase: SELENOI; choline/ethanolamine phosphotransferase: CEPT1.
- 1-Alkyl-2-acylglycerophosphoethanolamine => O-1-Alk-1-enyl-2-acyl-sn-glycero-3-phosphoethanolamine. 1-Alkyl-2-acylglycerophosphoethanolamine + 2 Ferrocytochrome b5 + Oxygen + 2 H+ <=> O-1-Alk-1-enyl-2-acyl-sn-glycero-3-phosphoethanolamine + 2 Ferricytochrome b5 + 2 H2O (R04571, EC 1.14.19.77). Catalysed by plasmanylethanolamine desaturase: PEDS1 (103285742).
- 1-Alkyl-2-acylglycerol => 1-Radyl-2-acyl-sn-glycero-3-phosphocholine. 1-Alkyl-2-acylglycerol + CDP-choline <=> 1-Radyl-2-acyl-sn-glycero-3-phosphocholine + CMP (R07389, EC 2.7.8.2). Catalysed by diacylglycerol cholinephosphotransferase: CHPT1; choline/ethanolamine phosphotransferase: CEPT1.
- Acylglycerone phosphate => O-Alkylglycerone phosphate. Acylglycerone phosphate + Long-chain alcohol <=> O-Alkylglycerone phosphate + Long-chain acid anion (R04311, EC 2.5.1.26). Catalysed by alkyldihydroxyacetonephosphate synthase: AGPS (103283284).

This pathway is Ether lipid metabolism - Eptesicus fuscus (big brown bat).
KEGG pathway efus00565
Class: Metabolism > Lipid metabolism

## Modules complete in this genome
- Sulfoglycolipids biosynthesis, ceramide/1-alkyl-2-acylglycerol => sulfatide/seminolipid (M00067)
